A KEGG organism pathway
Organism: Bdellovibrio reynosensis (Prokaryotes > Bacteria > Bdellovibrionota > Bdellovibrio)
Projected from a reference pathway through KEGG orthologs, so not all of it need apply to this organism.
Only part of this genome's gene assignments is listed here.

Reaction sequence 1 (genes listed for only part of it):
1. L-Glutamate => L-Glutamyl-tRNA(Glu). tRNA(Glu) + L-Glutamate + ATP <=> L-Glutamyl-tRNA(Glu) + Diphosphate + AMP (R05578, EC 6.1.1.17, 6.1.1.24). Catalysed by glutamyl-tRNA synthetase: gltX (MNR06_02100).
2. L-Glutamyl-tRNA(Glu) => (S)-4-Amino-5-oxopentanoate. Reaction R04109.
3. (S)-4-Amino-5-oxopentanoate => 5-Aminolevulinate. 5-Aminolevulinate <=> (S)-4-Amino-5-oxopentanoate (R02272, EC 5.4.3.8). Catalysed by glutamate-1-semialdehyde 2,1-aminomutase: MNR06_14030.
4. 5-Aminolevulinate => Porphobilinogen. 2 5-Aminolevulinate <=> Porphobilinogen + 2 H2O (R00036, EC 4.2.1.24). Catalysed by porphobilinogen synthase: hemB (MNR06_14045).
5. Porphobilinogen => Hydroxymethylbilane. 4 Porphobilinogen + H2O <=> Hydroxymethylbilane + 4 Ammonia (R00084, EC 2.5.1.61). Catalysed by hydroxymethylbilane synthase: hemC (MNR06_14035).
6. Hydroxymethylbilane => Uroporphyrinogen III. Reaction R03165.
7. Uroporphyrinogen III => Coproporphyrinogen III. Uroporphyrinogen III <=> Coproporphyrinogen III + 4 CO2 (R03197, EC 4.1.1.37). Catalysed by uroporphyrinogen decarboxylase: MNR06_14015.
8. Coproporphyrinogen III => Protoporphyrinogen IX. Coproporphyrinogen III + 2 S-Adenosyl-L-methionine <=> Protoporphyrinogen IX + 2 CO2 + 2 L-Methionine + 2 5'-Deoxyadenosine (R06895, EC 1.3.98.3). Catalysed by oxygen-independent coproporphyrinogen III oxidase: hemN (MNR06_14010).
9. Protoporphyrinogen IX => Protoporphyrin. Reaction R03222 or R09489 or R12605.
10. Protoporphyrin => Heme. Protoporphyrin + Fe2+ <=> Heme + 2 H+ (R00310, EC 4.98.1.1). Catalysed by protoporphyrin/coproporphyrin ferrochelatase: hemH (MNR06_14000).

Further reactions:
- Cob(II)yrinate a,c diamide => Adenosyl cobyrinate a,c diamide. 2 ATP + 2 Cob(II)yrinate a,c diamide + [Reduced NADPH---hemoprotein reductase] <=> 2 Triphosphate + 2 Adenosyl cobyrinate a,c diamide + [Oxidized NADPH---hemoprotein reductase] (R12184, EC 2.5.1.17). Catalysed by cob(I)alamin adenosyltransferase: MNR06_05080.
- Coproporphyrin III => Fe-coproporphyrin III. Fe-coproporphyrin III + 2 H+ <=> Coproporphyrin III + Fe2+ (R11329, EC 4.99.1.9). Catalysed by protoporphyrin/coproporphyrin ferrochelatase: hemH.
- Cob(I)yrinate a,c diamide => Adenosyl cobyrinate a,c diamide. Cob(I)yrinate a,c diamide + ATP <=> Adenosyl cobyrinate a,c diamide + Triphosphate (R05220, EC 2.5.1.17). Catalysed by cob(I)alamin adenosyltransferase: MNR06_05080.
- Uroporphyrinogen I => Coproporphyrinogen I. Uroporphyrinogen I <=> Coproporphyrinogen I + 4 CO2 (R04972, EC 4.1.1.37). Catalysed by uroporphyrinogen decarboxylase: MNR06_14015.
- Fe2+ => Fe3+. Oxygen + 4 Fe2+ + 4 H+ <=> 4 Fe3+ + 2 H2O (R00078, EC 1.16.3.1). Catalysed by bacterioferritin: MNR06_05450.
- Heme => Heme O. Heme + H2O + trans,trans-Farnesyl diphosphate <=> Heme O + Diphosphate (R07411, EC 2.5.1.141). Catalysed by heme o synthase: MNR06_10530.
- Cob(I)alamin => Cobamide coenzyme. ATP + Cob(I)alamin <=> Triphosphate + Cobamide coenzyme (R01492, EC 2.5.1.17). Catalysed by cob(I)alamin adenosyltransferase: MNR06_05080.
- Cobinamide => Adenosyl cobinamide. ATP + Cobinamide <=> Triphosphate + Adenosyl cobinamide (R07268, EC 2.5.1.17). Catalysed by cob(I)alamin adenosyltransferase: MNR06_05080.

Name of this pathway: Porphyrin metabolism - Bdellovibrio reynosensis
KEGG pathway brey00860
Class: Metabolism > Metabolism of cofactors and vitamins
